Tetrahydrofolate interconversion in Allosphingosinicella indica

Class: One-carbon metabolism. Proteins placed by automatic annotation (unreviewed entries).

Member: glycine hydroxymethyltransferase (EC 2.1.2.1); D-alanine 2-hydroxymethyltransferase (EC 2.1.2.7). Genes: glyA (SAMN06295910_0258, A0A1X7FYR0)
  (6R)-5,10-methylene-5,6,7,8-tetrahydrofolate + glycine + H2O = (6S)-5,6,7,8-tetrahydrofolate + L-serine [RHEA:15481]
  (6R)-5,10-methylene-5,6,7,8-tetrahydrofolate + D-alanine + H2O = 2-methylserine + (6S)-5,6,7,8-tetrahydrofolate [RHEA:10064]
Member: methylenetetrahydrofolate reductase (NADH) (EC 1.5.1.54); methylenetetrahydrofolate reductase [NAD(P)H] (EC 1.5.1.20). Genes: SAMN06295910_1036 (A0A1X7G2P3)
  (6S)-5-methyl-5,6,7,8-tetrahydrofolate + NAD(+) = (6R)-5,10-methylene-5,6,7,8-tetrahydrofolate + NADH + H(+) [RHEA:19821]
Member: methylenetetrahydrofolate dehydrogenase (NADP(+)) (EC 1.5.1.5); methenyltetrahydrofolate cyclohydrolase (EC 3.5.4.9). Genes: folD (SAMN06295910_1474, A0A1X7GBD8)
  (6R)-5,10-methylene-5,6,7,8-tetrahydrofolate + NADP(+) = (6R)-5,10-methenyltetrahydrofolate + NADPH [RHEA:22812]
  (6R)-5,10-methenyltetrahydrofolate + H2O = (6R)-10-formyltetrahydrofolate + H(+) [RHEA:23700]
